# Protein homeostasis > proteolysis > metallopeptidase activities > FtsH endopeptidase activities > FtsH mitochondrial protease complexes > m-AAA protease heterodimers

Organism: Lotus japonicus
Source: MapMan bin assignment (MapMan store resource 543)

Protein homeostasis > proteolysis > metallopeptidase activities > FtsH endopeptidase activities > FtsH mitochondrial protease complexes > m-AAA protease heterodimers > component Fts3/10 (2):
lotjagi2g1v0376100, lotjagi2g1v0375900

Protein homeostasis > proteolysis > metallopeptidase activities > FtsH endopeptidase activities > FtsH mitochondrial protease complexes > m-AAA protease heterodimers > component prohibitin (2):
- lotjagi3g1v0099400
- lotjagi5g1v0118800

Identifier: 19.4.5.8.1.2
Parent bin: Protein homeostasis > proteolysis > metallopeptidase activities > FtsH endopeptidase activities > FtsH mitochondrial protease complexes
Child terms with annotated genes: Protein homeostasis > proteolysis > metallopeptidase activities > FtsH endopeptidase activities > FtsH mitochondrial protease complexes > m-AAA protease heterodimers > component Fts3/10 (2); Protein homeostasis > proteolysis > metallopeptidase activities > FtsH endopeptidase activities > FtsH mitochondrial protease complexes > m-AAA protease heterodimers > component prohibitin (2)
